Pyridoxine 5'-phosphate biosynthesis in Brucella gallinifaecis

Class: Cofactor biosynthesis. Proteins placed by automatic annotation (unreviewed entries).

Sub-pathway: pyridoxine 5'-phosphate from D-erythrose 4-phosphate
Step 4 of 5: 4-hydroxythreonine-4-phosphate dehydrogenase (EC 1.1.1.262). Genes: pdxA (FHY56_04805, A0A502BSL3)
  4-(phosphooxy)-L-threonine + NAD(+) = 3-amino-2-oxopropyl phosphate + CO2 + NADH [RHEA:32275]
Step 5 of 5: pyridoxine 5'-phosphate synthase (EC 2.6.99.2). Genes: pdxJ (FHY56_04030, A0A502BU98)
  3-amino-2-oxopropyl phosphate + 1-deoxy-D-xylulose 5-phosphate = pyridoxine 5'-phosphate + phosphate + 2 H2O + H(+) [RHEA:15265]
